Mureine biosynthesis in Aurantimicrobium minutum KNC

Genome GCF_002355535.1 (Actinomycetota); 11 of 11 orthologous groups present.

- MurA, UDP-N-acetylglucosamine enolpyruvyl transferase (COG0766; EC 2.5.1.7): AUMI_RS01645 (WP_096380587.1, 457 aa)
- MurB, UDP-N-acetylmuramate dehydrogenase (COG0812; 1.3.1.98): AUMI_RS00100 (WP_172418205.1, 371 aa)
- MurC, UDP-N-acetylmuramate-alanine ligase (COG0773; EC 6.3.2.8): AUMI_RS02030 (WP_096380752.1, 465 aa)
- MurD, UDP-N-acetylmuramoylalanine-D-glutamate ligase (COG0771; EC 6.3.2.9): AUMI_RS02015 (WP_096380745.1, 499 aa)
- MurE, UDP-N-acetylmuramyl tripeptide synthase (COG0769; EC 6.3.2.13): AUMI_RS01550 (WP_096380549.1, 503 aa), AUMI_RS06765 (WP_197702061.1, 427 aa)
- MurF, UDP-N-acetylmuramyl pentapeptide synthase (COG0770; EC 6.3.2.10): AUMI_RS02005 (WP_096380740.1, 469 aa)
- Rfe, UDP-N-acetylmuramyl pentapeptide phosphotransferase/UDP-N-acetylglucosamine-1-phosphate transferase (COG0472; EC 2.7.8.13): AUMI_RS01065 (WP_096380356.1, 440 aa), AUMI_RS02010 (WP_096380742.1, 364 aa)
- MurG, UDP-N-acetylglucosamine:LPS N-acetylglucosamine transferase (COG0707; EC 2.4.1.227): AUMI_RS02025 (WP_096380750.1, 360 aa)
- MurI, Glutamate racemase (COG0796; EC 5.1.1.3): AUMI_RS04395 (WP_096381743.1, 279 aa)
- DdlA, D-alanine-D-alanine ligase (COG1181; EC 6.3.2.4): AUMI_RS01660 (WP_096380592.1, 365 aa), AUMI_RS07160 (WP_096382926.1, 313 aa)
- Alr, Alanine racemase (COG0787; EC 5.1.1.1): AUMI_RS06070 (WP_096382481.1, 375 aa)
